EMBL GEMs Dactylococcopsis salina PCC 8305: Transport, extracellular
Organism: Dactylococcopsis salina PCC 8305
27 reactions and 10 genes.
The model file names no subsystems; reactions are grouped by the subsystem or pathway that their identifiers have in BiGG, VMH, KEGG or MetaCyc, so a group may be only a fragment of its pathway.

1. Acetaldehyde reversible transport
   Acetaldehyde [extracellular space] <-> Acetaldehyde [cytosol]
   Genes: none (spontaneous)

2. N-acetylneuraminate proton symport
   N-Acetylneuraminate [extracellular space] + H+ [extracellular space] -> N-Acetylneuraminate [cytosol] + H+ [cytosol]
   Genes: WP_015229888.1

3. Adenine transport in via proton symport
   Adenine [extracellular space] + H+ [extracellular space] -> Adenine [cytosol] + H+ [cytosol]
   Genes: WP_015228208.1

4. L alanine reversible transport via proton symport
   L-Alanine [extracellular space] + H+ [extracellular space] <-> L-Alanine [cytosol] + H+ [cytosol]
   Genes: WP_015229477.1

5. Alanine-Sodium symporter
   L-Alanine [extracellular space] + Sodium [extracellular space] -> L-Alanine [cytosol] + Sodium [cytosol]
   Genes: WP_015229477.1

6. Lysine/Cadaverine antiporter
   1,5-Diaminopentane [cytosol] + H+ [extracellular space] + L-Lysine [extracellular space] -> H+ [cytosol] + L-Lysine [cytosol] + 1,5-Diaminopentane [extracellular space]

7. CO2 transporter via diffusion
   CO2 [extracellular space] <-> CO2 [cytosol]
   Genes: none (spontaneous)

8. M-diaminopimelic acid ABC transport
   ATP [cytosol] + H2O [cytosol] + Meso-2,6-Diaminoheptanedioate [extracellular space] -> Meso-2,6-Diaminoheptanedioate [cytosol] + ADP [cytosol] + H+ [cytosol] + Phosphate [cytosol]

9. Glycolate transport via proton symport, reversible
   Glycolate [extracellular space] + H+ [extracellular space] <-> Glycolate [cytosol] + H+ [cytosol]

10. Glycine reversible transport via proton symport
   Glycine [extracellular space] + H+ [extracellular space] <-> Glycine [cytosol] + H+ [cytosol]
   Genes: WP_015229477.1

11. Guanine reversible transport via proton symport
   Guanine [extracellular space] + H+ [extracellular space] -> Guanine [cytosol] + H+ [cytosol]
   Genes: WP_015228194.1 or WP_015228208.1

12. H2O transport via diffusion
   H2O [extracellular space] <-> H2O [cytosol]
   Genes: none (spontaneous)

13. H2St
   Hydrogen sulfide [extracellular space] <-> Hydrogen sulfide [cytosol]
   Genes: none (spontaneous)

14. Hypoxanthine reversible transport via proton symport
   H+ [extracellular space] + Hypoxanthine [extracellular space] -> H+ [cytosol] + Hypoxanthine [cytosol]
   Genes: WP_015228194.1

15. Potassium reversible transport  via proton symport
   H+ [extracellular space] + Potassium [extracellular space] -> H+ [cytosol] + Potassium [cytosol]
   Genes: WP_015228565.1 or WP_015229897.1

16. L lactate reversible transport via proton symport
   H+ [extracellular space] + L-Lactate [extracellular space] <-> H+ [cytosol] + L-Lactate [cytosol]

17. Mannose-6-phosphate transport via phosphate antiport
   2 Phosphate [cytosol] + D-Mannose 6-phosphate [extracellular space] -> D-Mannose 6-phosphate [cytosol] + 2 Phosphate [extracellular space]

18. Sodium proton antiporter  HNA is 11
   Sodium [cytosol] + H+ [extracellular space] -> H+ [cytosol] + Sodium [extracellular space]
   Genes: WP_015229566.1

19. Ammonia reversible transport
   Ammonium [extracellular space] <-> Ammonium [cytosol]
   Genes: WP_015231014.1 (can also be spontaneous)

20. NO transport (diffusion)
   Nitric oxide [extracellular space] <-> Nitric oxide [cytosol]

21. O2 transport  diffusion
   O2 [extracellular space] <-> O2 [cytosol]
   Genes: none (spontaneous)

22. L proline reversible transport via proton symport
   H+ [extracellular space] + L-Proline [extracellular space] <-> H+ [cytosol] + L-Proline [cytosol]
   Genes: WP_015229216.1

23. Na+/Proline-L symporter
   Sodium [extracellular space] + L-Proline [extracellular space] -> Sodium [cytosol] + L-Proline [cytosol]
   Genes: WP_015229216.1

24. Pyridoxine transport via diffusion
   Pyridoxine [extracellular space] <-> Pyridoxine [cytosol]

25. SO4t4 2
   2 Sodium [extracellular space] + Sulfate [extracellular space] -> 2 Sodium [cytosol] + Sulfate [cytosol]
   Genes: WP_015228298.1

26. Spermidine transport out via proton antiport
   Spermidine [cytosol] + H+ [extracellular space] -> H+ [cytosol] + Spermidine [extracellular space]

27. Succinate transport via proton symport
   H+ [extracellular space] + Succinate [extracellular space] <-> H+ [cytosol] + Succinate [cytosol]

Genes: WP_015229888.1, WP_015228208.1, WP_015229477.1, WP_015228194.1, WP_015228565.1, WP_015229897.1, WP_015229566.1, WP_015231014.1, WP_015229216.1, WP_015228298.1